Organism: Saccharum spontaneum
Source: MapMan bin assignment (PLAZA 5.0)

Genes assigned to this bin (1):
- Sspon.03G0004980-1A

MapMan bin: Secondary metabolism > phenolics > flavonoid biosynthesis > chalcones > chalcone synthase activity > regulatory substrate adaptor of SCF ubiquitin ligase (KFB-CHS)
Identifier: 9.2.2.2.1.2
Parent bin: Secondary metabolism > phenolics > flavonoid biosynthesis > chalcones > chalcone synthase activity
